# Protein homeostasis > protein quality control > mitochondrial Hsp70 chaperone system > co-chaperone (Hsp40)

Organism: Trochodendron aralioides
Source: MapMan bin assignment (PLAZA 5.0)

Genes assigned to this bin (3):
- TAR623G0541
- TAR381G0653
- TAR369G0787

Identifier: 19.1.3.2
Parent bin: Protein homeostasis > protein quality control > mitochondrial Hsp70 chaperone system
